Shewanella oneidensis MR-1: enzymatic reactions outside pathways, EC 1.9

Source: SONE211586Cyc

Reactions:
- 4 reduced c-type cytochrome [out] + oxygen [in] + 8 H+ [in] => 4 H+ [out] + 4 oxidized c-type cytochrome [out] + 2 H2O [in] (EC 1.9.3.1; RXN-15830)
   enzyme: Cbb3-type cytochrome c oxidase subunit III CcoP, encoded by ccoP (SO_2361); located in inner membrane
   enzyme: Cbb3-type cytochrome c oxidase subunit IV CcoQ, encoded by ccoQ (SO_2362)
   enzyme: Cbb3-type cytochrome c oxidase subunit II CcoO, encoded by ccoO (SO_2363); located in cytosol
   enzyme: Cbb3-type cytochrome c oxidase subunit I CcoN, encoded by ccoN (SO_2364); located in inner membrane
   enzyme: aa3-type cytochrome c oxidase subunit II CoxB, encoded by coxB (SO_4606); located in inner membrane
   enzyme: aa3 type cytochrome c oxidase subunit I CoxA, encoded by coxA (SO_4607); located in inner membrane
   enzyme: aa3 type cytochrome c oxidase subunit III CoxC, encoded by coxC (SO_4609); located in inner membrane
